(R)-mevalonate biosynthesis in Fusarium mundagurra

Class: Metabolic intermediate biosynthesis. Proteins placed by automatic annotation (unreviewed entries).

Sub-pathway: (R)-mevalonate from acetyl-CoA
Step 3 of 3: hydroxymethylglutaryl-CoA reductase (NADPH) (EC 1.1.1.34). Genes: FMUND_12574 (A0A8H5Y3A2)
  (R)-mevalonate + 2 NADP(+) + CoA = (3S)-3-hydroxy-3-methylglutaryl-CoA + 2 NADPH + 2 H(+) [RHEA:15989]
